A KEGG organism pathway
Organism: Strix uralensis (Ural owl) (Eukaryotes > Animals > Birds > Strigiformes)
Derived from the reference map by orthology, which does not show that the pathway is active here.
Only part of this genome's gene assignments is listed here.

Reaction sequence 1:
(1) D-Fructose 6-phosphate => D-Glucosamine 6-phosphate. L-Glutamine + D-Fructose 6-phosphate <=> L-Glutamate + D-Glucosamine 6-phosphate (R00768, EC 2.6.1.16). Catalysed by glutamine---fructose-6-phosphate transaminase (isomerizing): GFPT1 (141935806), GFPT2 (141949912).
(2) D-Glucosamine 6-phosphate => N-Acetyl-D-glucosamine 6-phosphate. Acetyl-CoA + D-Glucosamine 6-phosphate <=> CoA + N-Acetyl-D-glucosamine 6-phosphate (R02058, EC 2.3.1.4). Catalysed by glucosamine-phosphate N-acetyltransferase: GNPNAT1 (141943585).
(3) N-Acetyl-D-glucosamine 6-phosphate <=> N-Acetyl-alpha-D-glucosamine 1-phosphate (R08193, EC 5.4.2.3). Catalysed by phosphoacetylglucosamine mutase: PGM3 (141940674).
(4) N-Acetyl-alpha-D-glucosamine 1-phosphate => UDP-N-acetyl-alpha-D-glucosamine. UTP + N-Acetyl-alpha-D-glucosamine 1-phosphate <=> Diphosphate + UDP-N-acetyl-alpha-D-glucosamine (R00416, EC 2.7.7.23). Catalysed by UDP-N-acetylglucosamine/UDP-N-acetylgalactosamine diphosphorylase: UAP1 (141946653), UAP1L1 (141953026).

Reaction sequence 2:
(1) alpha-D-Glucose => alpha-D-Glucose 6-phosphate. ATP + alpha-D-Glucose <=> ADP + alpha-D-Glucose 6-phosphate (R01786, EC 2.7.1.1, 2.7.1.2). Catalysed by hexokinase: 141935765; glucokinase: GCK (141935775).
(2) alpha-D-Glucose 6-phosphate <=> D-Glucose 1-phosphate. D-Glucose 1-phosphate <=> alpha-D-Glucose 6-phosphate (R00959, EC 5.4.2.2). Catalysed by phosphoglucomutase: PGM1 (141946309); phosphoglucomutase / phosphopentomutase: PGM2 (141942535).
(3) D-Glucose 1-phosphate <=> UDP-glucose. UTP + D-Glucose 1-phosphate <=> Diphosphate + UDP-glucose (R00289, EC 2.7.7.9). Catalysed by UTP--glucose-1-phosphate uridylyltransferase: UGP2 (141941484).

Reaction sequence 3:
(1) D-Mannose => D-Mannose 6-phosphate. ATP + D-Mannose <=> ADP + D-Mannose 6-phosphate (R01326, EC 2.7.1.1). Catalysed by hexokinase: 141935765.
(2) D-Mannose 6-phosphate <=> D-Mannose 1-phosphate (R01818, EC 5.4.2.8). Catalysed by phosphomannomutase: PMM1 (141944453), PMM2 (141950933).
(3) D-Mannose 1-phosphate <=> GDP-mannose. GTP + D-Mannose 1-phosphate <=> Diphosphate + GDP-mannose (R00885, EC 2.7.7.13). Catalysed by mannose-1-phosphate guanylyltransferase: GMPPA (141945347), GMPPB (141947929).

Reaction sequence 4 (genes listed for only part of it):
(1) UDP-glucose => UDP-glucuronate. UDP-glucose + H2O + 2 NAD+ <=> UDP-glucuronate + 2 NADH + 2 H+ (R00286, EC 1.1.1.22). Catalysed by UDPglucose 6-dehydrogenase: UGDH (141942550).
(2) UDP-glucuronate => UDP-D-xylose. UDP-glucuronate <=> UDP-D-xylose + CO2 (R01384, EC 4.1.1.35). Catalysed by UDP-glucuronate decarboxylase: UXS1 (141939428).
(3) UDP-D-xylose <=> UDP-L-arabinose. Reaction R01473.

Further reactions:
N-Acetyl-alpha-D-galactosamine 1-phosphate <=> UDP-N-acetyl-D-galactosamine. UTP + N-Acetyl-alpha-D-galactosamine 1-phosphate <=> Diphosphate + UDP-N-acetyl-D-galactosamine (R10183, EC 2.7.7.83). Catalysed by UDP-N-acetylglucosamine/UDP-N-acetylgalactosamine diphosphorylase: UAP1, UAP1L1.
alpha-D-Galactose => alpha-D-Galactose 1-phosphate. ATP + alpha-D-Galactose <=> ADP + alpha-D-Galactose 1-phosphate (R01092, EC 2.7.1.6). Catalysed by galactokinase: GALK1 (141952060).
L-Fucose 1-phosphate <=> GDP-L-fucose. GTP + L-Fucose 1-phosphate <=> Diphosphate + GDP-L-fucose (R01951, EC 2.7.7.30). Catalysed by fucose-1-phosphate guanylyltransferase: FPGT (141946272).
N-Acetyl-D-mannosamine => N-Acetyl-D-mannosamine 6-phosphate. ATP + N-Acetyl-D-mannosamine <=> ADP + N-Acetyl-D-mannosamine 6-phosphate (R02705, EC 2.7.1.60). Catalysed by bifunctional UDP-N-acetylglucosamine 2-epimerase / N-acetylmannosamine kinase: GNE (141937917).
N-Acetyl-D-glucosamine 6-phosphate => D-Glucosamine 6-phosphate. N-Acetyl-D-glucosamine 6-phosphate + H2O <=> D-Glucosamine 6-phosphate + Acetate (R02059, EC 3.5.1.25). Catalysed by N-acetylglucosamine-6-phosphate deacetylase: AMDHD2 (141950924).
D-Glucosamine => D-Glucosamine 6-phosphate. ATP + D-Glucosamine <=> ADP + D-Glucosamine 6-phosphate (R01961, EC 2.7.1.1). Catalysed by hexokinase: 141935765.
alpha-D-Glucose 6-phosphate <=> beta-D-Fructose 6-phosphate (R02740, EC 5.3.1.9). Catalysed by glucose-6-phosphate isomerase: GPI (141948597).
alpha-D-Glucose 6-phosphate <=> D-Fructose 6-phosphate (R13199, EC 5.3.1.9). Catalysed by glucose-6-phosphate isomerase: GPI.
D-Fructose => D-Fructose 6-phosphate. ATP + D-Fructose <=> ADP + D-Fructose 6-phosphate (R00760, EC 2.7.1.1). Catalysed by hexokinase: 141935765.
N-Acetyl-D-galactosamine => N-Acetyl-alpha-D-galactosamine 1-phosphate. N-Acetyl-D-galactosamine + ATP <=> N-Acetyl-alpha-D-galactosamine 1-phosphate + ADP (R08967, EC 2.7.1.157). Catalysed by N-acetylgalactosamine kinase: GALK2 (141948453).

Name of this pathway: Amino sugar and nucleotide sugar metabolism - Strix uralensis (Ural owl)
KEGG pathway sura00520
Class: Metabolism > Glycan biosynthesis and metabolism

Modules complete in this genome:
UDP-Glc biosynthesis, Glc => UDP-Glc (M00549)
UDP-Gal biosynthesis, Gal => UDP-Gal (M00554)
UDP-GlcNAc biosynthesis, eukaryotes, Fru-6P => UDP-GlcNAc (M00892)
UDP-GlcNAc biosynthesis, GlcNAc => UDP-GlcNAc (M01003)
GDP-Man biosynthesis, Man => GDP-Man (M01015)
GDP-Man biosynthesis, Fru-6P => GDP-Man (M01000)
